Bacterial secretion system - Halanaerobium hydrogeniformans
KEGG pathway has03070
Organism: Halanaerobium hydrogeniformans (Prokaryotes > Bacteria > Clostridia > Halanaerobium)
The steps and any description are KEGG's general ones. This genome's genes are matched to them by orthology.
Class: Environmental Information Processing > Membrane transport

[Genes]
  Halsa_0471: preprotein translocase, SecA subunit [K03070; EC 7.4.2.8]
  Halsa_0851: outer membrane efflux protein [K12340]
  Halsa_0854: preprotein translocase, SecG subunit [K03075]
  Halsa_1369: signal recognition particle protein [K03106; EC 3.6.5.4]
  Halsa_1371: signal recognition particle-docking protein FtsY [K03110]
  Halsa_1646: protein-export membrane protein SecF [K03074]
  Halsa_1647: protein-export membrane protein SecD [K03072]
  Halsa_1649: preprotein translocase, YajC subunit [K03210]
  Halsa_1902: preprotein translocase, SecY subunit [K03076]
  Halsa_1935: preprotein translocase, SecE subunit [K03073]
  Halsa_2389: membrane protein insertase, YidC/Oxa1 family [K03217]
